Organism: Mimulus guttatus
Source: PlantRegMap (part 2 of 2)
Method: promoter scan with the factor's binding motif, no further support

Genes with the motif in their promoter, continued:
Migut.H01354, Migut.H01360, Migut.H01376, Migut.H01381, Migut.H01385, Migut.H01393, Migut.H01402, Migut.H01410, Migut.H01412, Migut.H01421, Migut.H01462, Migut.H01495, Migut.H01533, Migut.H01551, Migut.H01555, Migut.H01576, Migut.H01587, Migut.H01597, Migut.H01598, Migut.H01604, Migut.H01631, Migut.H01650, Migut.H01652, Migut.H01658, Migut.H01697,
Migut.H01698, Migut.H01709, Migut.H01713, Migut.H01718, Migut.H01734, Migut.H01745, Migut.H01755, Migut.H01756, Migut.H01767, Migut.H01769, Migut.H01774, Migut.H01775, Migut.H01777, Migut.H01789, Migut.H01798, Migut.H01808, Migut.H01819, Migut.H01843, Migut.H01861, Migut.H01891, Migut.H01893, Migut.H01914, Migut.H01921, Migut.H01926, Migut.H01930,
Migut.H01935, Migut.H01945, Migut.H01955, Migut.H01967, Migut.H01969, Migut.H01971, Migut.H01975, Migut.H01976, Migut.H01989, Migut.H01994, Migut.H02001, Migut.H02002, Migut.H02009, Migut.H02010, Migut.H02012, Migut.H02014, Migut.H02016, Migut.H02031, Migut.H02047, Migut.H02048, Migut.H02068, Migut.H02070, Migut.H02074, Migut.H02117, Migut.H02124,
Migut.H02126, Migut.H02134, Migut.H02148, Migut.H02153, Migut.H02157, Migut.H02196, Migut.H02199, Migut.H02202, Migut.H02211, Migut.H02218, Migut.H02222, Migut.H02227, Migut.H02228, Migut.H02234, Migut.H02246, Migut.H02257, Migut.H02262, Migut.H02263, Migut.H02279, Migut.H02302, Migut.H02318, Migut.H02328, Migut.H02336, Migut.H02339, Migut.H02341,
Migut.H02357, Migut.H02370, Migut.H02374, Migut.H02393, Migut.H02397, Migut.H02402, Migut.H02413, Migut.H02421, Migut.H02428, Migut.H02475, Migut.H02491, Migut.H02496, Migut.H02499, Migut.H02518, Migut.H02524, Migut.H02527, Migut.H02528, Migut.H02530, Migut.H02540, Migut.H02553, Migut.H02556, Migut.I00005, Migut.I00011, Migut.I00032, Migut.I00034,
Migut.I00042, Migut.I00052, Migut.I00065, Migut.I00071, Migut.I00079, Migut.I00087, Migut.I00088, Migut.I00105, Migut.I00117, Migut.I00118, Migut.I00122, Migut.I00124, Migut.I00128, Migut.I00134, Migut.I00150, Migut.I00175, Migut.I00191, Migut.I00194, Migut.I00201, Migut.I00216, Migut.I00239, Migut.I00246, Migut.I00248, Migut.I00286, Migut.I00291,
Migut.I00302, Migut.I00308, Migut.I00310, Migut.I00335, Migut.I00336, Migut.I00382, Migut.I00385, Migut.I00412, Migut.I00420, Migut.I00425, Migut.I00448, Migut.I00454, Migut.I00459, Migut.I00479, Migut.I00483, Migut.I00495, Migut.I00502, Migut.I00511, Migut.I00518, Migut.I00525, Migut.I00528, Migut.I00529, Migut.I00530, Migut.I00531, Migut.I00544,
Migut.I00597, Migut.I00600, Migut.I00606, Migut.I00608, Migut.I00612, Migut.I00655, Migut.I00662, Migut.I00675, Migut.I00695, Migut.I00704, Migut.I00709, Migut.I00714, Migut.I00725, Migut.I00737, Migut.I00755, Migut.I00762, Migut.I00766, Migut.I00772, Migut.I00783, Migut.I00817, Migut.I00818, Migut.I00825, Migut.I00841, Migut.I00871, Migut.I00872,
Migut.I00888, Migut.I00918, Migut.I00921, Migut.I00936, Migut.I00937, Migut.I00940, Migut.I00943, Migut.I00953, Migut.I00980, Migut.I01018, Migut.I01020, Migut.I01029, Migut.I01050, Migut.I01079, Migut.I01092, Migut.I01099, Migut.I01100, Migut.I01113, Migut.I01142, Migut.I01164, Migut.I01165, Migut.I01172, Migut.I01176, Migut.I01177, Migut.I01192,
Migut.I01198, Migut.I01201, Migut.I01208, Migut.I01215, Migut.J00012, Migut.J00026, Migut.J00028, Migut.J00049, Migut.J00073, Migut.J00081, Migut.J00082, Migut.J00085, Migut.J00091, Migut.J00118, Migut.J00135, Migut.J00142, Migut.J00147, Migut.J00148, Migut.J00156, Migut.J00158, Migut.J00169, Migut.J00217, Migut.J00219, Migut.J00253, Migut.J00260,
Migut.J00266, Migut.J00268, Migut.J00274, Migut.J00283, Migut.J00295, Migut.J00305, Migut.J00352, Migut.J00358, Migut.J00374, Migut.J00379, Migut.J00380, Migut.J00385, Migut.J00388, Migut.J00418, Migut.J00440, Migut.J00447, Migut.J00465, Migut.J00485, Migut.J00502, Migut.J00540, Migut.J00546, Migut.J00576, Migut.J00581, Migut.J00588, Migut.J00600,
Migut.J00612, Migut.J00620, Migut.J00677, Migut.J00678, Migut.J00684, Migut.J00695, Migut.J00702, Migut.J00735, Migut.J00745, Migut.J00756, Migut.J00760, Migut.J00822, Migut.J00824, Migut.J00846, Migut.J00848, Migut.J00850, Migut.J00858, Migut.J00859, Migut.J00881, Migut.J00887, Migut.J00896, Migut.J00898, Migut.J00902, Migut.J00909, Migut.J00913,
Migut.J00934, Migut.J00945, Migut.J00949, Migut.J00961, Migut.J00972, Migut.J00988, Migut.J00989, Migut.J00990, Migut.J00991, Migut.J00997, Migut.J01003, Migut.J01019, Migut.J01021, Migut.J01026, Migut.J01034, Migut.J01035, Migut.J01065, Migut.J01072, Migut.J01080, Migut.J01091, Migut.J01128, Migut.J01131, Migut.J01141, Migut.J01162, Migut.J01179,
Migut.J01182, Migut.J01210, Migut.J01227, Migut.J01252, Migut.J01256, Migut.J01269, Migut.J01275, Migut.J01279, Migut.J01281, Migut.J01286, Migut.J01295, Migut.J01304, Migut.J01307, Migut.J01308, Migut.J01321, Migut.J01326, Migut.J01335, Migut.J01356, Migut.J01365, Migut.J01379, Migut.J01384, Migut.J01391, Migut.J01411, Migut.J01416, Migut.J01424,
Migut.J01450, Migut.J01451, Migut.J01459, Migut.J01470, Migut.J01487, Migut.J01488, Migut.J01493, Migut.J01513, Migut.J01515, Migut.J01522, Migut.J01528, Migut.J01550, Migut.J01554, Migut.J01556, Migut.J01610, Migut.J01613, Migut.J01633, Migut.J01641, Migut.J01649, Migut.J01663, Migut.J01697, Migut.J01704, Migut.J01713, Migut.J01714, Migut.J01733,
Migut.J01734, Migut.J01751, Migut.J01753, Migut.J01785, Migut.J01810, Migut.J01812, Migut.J01841, Migut.J01852, Migut.K00017, Migut.K00021, Migut.K00082, Migut.K00097, Migut.K00103, Migut.K00190, Migut.K00192, Migut.K00197, Migut.K00198, Migut.K00209, Migut.K00220, Migut.K00221, Migut.K00225, Migut.K00237, Migut.K00243, Migut.K00244, Migut.K00245,
Migut.K00246, Migut.K00258, Migut.K00265, Migut.K00268, Migut.K00275, Migut.K00306, Migut.K00309, Migut.K00312, Migut.K00326, Migut.K00330, Migut.K00342, Migut.K00356, Migut.K00387, Migut.K00394, Migut.K00397, Migut.K00421, Migut.K00435, Migut.K00443, Migut.K00453, Migut.K00462, Migut.K00489, Migut.K00490, Migut.K00496, Migut.K00510, Migut.K00512,
Migut.K00524, Migut.K00570, Migut.K00573, Migut.K00574, Migut.K00584, Migut.K00588, Migut.K00591, Migut.K00592, Migut.K00596, Migut.K00614, Migut.K00649, Migut.K00650, Migut.K00662, Migut.K00665, Migut.K00667, Migut.K00685, Migut.K00720, Migut.K00736, Migut.K00767, Migut.K00782, Migut.K00783, Migut.K00785, Migut.K00805, Migut.K00806, Migut.K00809,
Migut.K00814, Migut.K00823, Migut.K00837, Migut.K00845, Migut.K00859, Migut.K00860, Migut.K00862, Migut.K00871, Migut.K00879, Migut.K00886, Migut.K00889, Migut.K00909, Migut.K00911, Migut.K00915, Migut.K00920, Migut.K00928, Migut.K00949, Migut.K00953, Migut.K00963, Migut.K00998, Migut.K01005, Migut.K01028, Migut.K01040, Migut.K01041, Migut.K01052,
Migut.K01079, Migut.K01084, Migut.K01088, Migut.K01095, Migut.K01101, Migut.K01102, Migut.K01109, Migut.K01111, Migut.K01117, Migut.K01118, Migut.K01121, Migut.K01126, Migut.K01148, Migut.K01150, Migut.K01152, Migut.K01153, Migut.K01167, Migut.K01172, Migut.K01178, Migut.K01179, Migut.K01183, Migut.K01196, Migut.K01209, Migut.K01218, Migut.K01247,
Migut.K01255, Migut.K01259, Migut.K01271, Migut.K01278, Migut.K01355, Migut.K01360, Migut.K01374, Migut.K01382, Migut.K01385, Migut.K01407, Migut.K01422, Migut.K01430, Migut.K01443, Migut.K01451, Migut.K01471, Migut.K01479, Migut.K01487, Migut.K01489, Migut.K01491, Migut.K01492, Migut.K01495, Migut.K01500, Migut.K01508, Migut.K01509, Migut.K01510,
Migut.K01514, Migut.K01516, Migut.L00022, Migut.L00053, Migut.L00057, Migut.L00061, Migut.L00074, Migut.L00075, Migut.L00078, Migut.L00080, Migut.L00084, Migut.L00086, Migut.L00087, Migut.L00106, Migut.L00132, Migut.L00152, Migut.L00153, Migut.L00154, Migut.L00173, Migut.L00176, Migut.L00177, Migut.L00180, Migut.L00192, Migut.L00198, Migut.L00208,
Migut.L00219, Migut.L00230, Migut.L00232, Migut.L00260, Migut.L00267, Migut.L00282, Migut.L00294, Migut.L00319, Migut.L00322, Migut.L00353, Migut.L00381, Migut.L00388, Migut.L00390, Migut.L00392, Migut.L00411, Migut.L00413, Migut.L00420, Migut.L00463, Migut.L00465, Migut.L00475, Migut.L00489, Migut.L00506, Migut.L00529, Migut.L00550, Migut.L00558,
Migut.L00562, Migut.L00576, Migut.L00584, Migut.L00607, Migut.L00609, Migut.L00641, Migut.L00644, Migut.L00682, Migut.L00699, Migut.L00702, Migut.L00703, Migut.L00732, Migut.L00742, Migut.L00745, Migut.L00746, Migut.L00761, Migut.L00762, Migut.L00773, Migut.L00785, Migut.L00787, Migut.L00798, Migut.L00817, Migut.L00825, Migut.L00838, Migut.L00841,
Migut.L00843, Migut.L00844, Migut.L00850, Migut.L00855, Migut.L00857, Migut.L00871, Migut.L00875, Migut.L00922, Migut.L00970, Migut.L00974, Migut.L00983, Migut.L01008, Migut.L01022, Migut.L01059, Migut.L01095, Migut.L01101, Migut.L01118, Migut.L01121, Migut.L01125, Migut.L01128, Migut.L01168, Migut.L01175, Migut.L01185, Migut.L01191, Migut.L01203,
Migut.L01207, Migut.L01234, Migut.L01257, Migut.L01259, Migut.L01265, Migut.L01271, Migut.L01273, Migut.L01284, Migut.L01304, Migut.L01334, Migut.L01353, Migut.L01357, Migut.L01365, Migut.L01366, Migut.L01384, Migut.L01391, Migut.L01397, Migut.L01402, Migut.L01407, Migut.L01417, Migut.L01444, Migut.L01463, Migut.L01469, Migut.L01502, Migut.L01506,
Migut.L01520, Migut.L01522, Migut.L01525, Migut.L01549, Migut.L01550, Migut.L01560, Migut.L01562, Migut.L01576, Migut.L01580, Migut.L01591, Migut.L01604, Migut.L01626, Migut.L01634, Migut.L01645, Migut.L01652, Migut.L01654, Migut.L01665, Migut.L01667, Migut.L01675, Migut.L01681, Migut.L01693, Migut.L01709, Migut.L01715, Migut.L01732, Migut.L01761,
Migut.L01774, Migut.L01785, Migut.L01793, Migut.L01802, Migut.L01818, Migut.L01820, Migut.L01831, Migut.L01844, Migut.L01869, Migut.L01881, Migut.L01888, Migut.L01976, Migut.L01985, Migut.L01994, Migut.L02025, Migut.L02053, Migut.M00001, Migut.M00005, Migut.M00051, Migut.M00060, Migut.M00065, Migut.M00074, Migut.M00092, Migut.M00099, Migut.M00139,
Migut.M00179, Migut.M00189, Migut.M00197, Migut.M00221, Migut.M00231, Migut.M00232, Migut.M00238, Migut.M00250, Migut.M00256, Migut.M00257, Migut.M00258, Migut.M00291, Migut.M00300, Migut.M00310, Migut.M00333, Migut.M00344, Migut.M00347, Migut.M00370, Migut.M00395, Migut.M00396, Migut.M00448, Migut.M00464, Migut.M00475, Migut.M00484, Migut.M00495,
Migut.M00496, Migut.M00508, Migut.M00514, Migut.M00515, Migut.M00532, Migut.M00539, Migut.M00541, Migut.M00544, Migut.M00548, Migut.M00550, Migut.M00551, Migut.M00552, Migut.M00559, Migut.M00577, Migut.M00601, Migut.M00609, Migut.M00610, Migut.M00613, Migut.M00621, Migut.M00626, Migut.M00629, Migut.M00634, Migut.M00637, Migut.M00676, Migut.M00678,
Migut.M00681, Migut.M00684, Migut.M00699, Migut.M00704, Migut.M00712, Migut.M00714, Migut.M00717, Migut.M00720, Migut.M00740, Migut.M00750, Migut.M00756, Migut.M00765, Migut.M00786, Migut.M00817, Migut.M00820, Migut.M00821, Migut.M00830, Migut.M00832, Migut.M00841, Migut.M00848, Migut.M00851, Migut.M00853, Migut.M00854, Migut.M00867, Migut.M00870,
Migut.M00873, Migut.M00888, Migut.M00892, Migut.M00925, Migut.M00942, Migut.M00958, Migut.M00975, Migut.M00982, Migut.M00983, Migut.M01020, Migut.M01025, Migut.M01071, Migut.M01072, Migut.M01109, Migut.M01126, Migut.M01134, Migut.M01138, Migut.M01148, Migut.M01162, Migut.M01171, Migut.M01180, Migut.M01184, Migut.M01196, Migut.M01197, Migut.M01201,
Migut.M01211, Migut.M01213, Migut.M01228, Migut.M01247, Migut.M01281, Migut.M01312, Migut.M01357, Migut.M01390, Migut.M01393, Migut.M01407, Migut.M01420, Migut.M01443, Migut.M01453, Migut.M01457, Migut.M01513, Migut.M01515, Migut.M01521, Migut.M01528, Migut.M01575, Migut.M01588, Migut.M01591, Migut.M01597, Migut.M01614, Migut.M01619, Migut.M01646,
Migut.M01652, Migut.M01662, Migut.M01667, Migut.M01673, Migut.M01680, Migut.M01683, Migut.M01684, Migut.M01685, Migut.M01689, Migut.M01701, Migut.M01703, Migut.M01721, Migut.M01723, Migut.M01746, Migut.M01755, Migut.M01769, Migut.M01775, Migut.M01776, Migut.M01777, Migut.M01779, Migut.M01799, Migut.M01805, Migut.M01806, Migut.M01818, Migut.M01823,
Migut.M01865, Migut.M01869, Migut.M01903, Migut.M01906, Migut.M01918, Migut.M01922, Migut.M01924, Migut.M01948, Migut.M01966, Migut.M01967, Migut.M01981, Migut.M02008, Migut.M02031, Migut.M02037, Migut.N00002, Migut.N00011, Migut.N00018, Migut.N00019, Migut.N00033, Migut.N00039, Migut.N00042, Migut.N00045, Migut.N00056, Migut.N00062, Migut.N00072,
Migut.N00122, Migut.N00123, Migut.N00126, Migut.N00135, Migut.N00148, Migut.N00150, Migut.N00155, Migut.N00170, Migut.N00171, Migut.N00187, Migut.N00207, Migut.N00213, Migut.N00229, Migut.N00230, Migut.N00242, Migut.N00246, Migut.N00247, Migut.N00253, Migut.N00263, Migut.N00266, Migut.N00284, Migut.N00292, Migut.N00305, Migut.N00313, Migut.N00315,
Migut.N00317, Migut.N00322, Migut.N00336, Migut.N00350, Migut.N00360, Migut.N00362, Migut.N00370, Migut.N00371, Migut.N00372, Migut.N00381, Migut.N00382, Migut.N00410, Migut.N00422, Migut.N00424, Migut.N00426, Migut.N00428, Migut.N00432, Migut.N00458, Migut.N00462, Migut.N00463, Migut.N00466, Migut.N00468, Migut.N00470, Migut.N00500, Migut.N00507,
Migut.N00511, Migut.N00512, Migut.N00515, Migut.N00531, Migut.N00535, Migut.N00551, Migut.N00553, Migut.N00566, Migut.N00579, Migut.N00584, Migut.N00590, Migut.N00591, Migut.N00598, Migut.N00602, Migut.N00603, Migut.N00609, Migut.N00630, Migut.N00636, Migut.N00642, Migut.N00650, Migut.N00660, Migut.N00674, Migut.N00685, Migut.N00689, Migut.N00698,
Migut.N00699, Migut.N00703, Migut.N00707, Migut.N00712, Migut.N00713, Migut.N00729, Migut.N00733, Migut.N00737, Migut.N00741, Migut.N00747, Migut.N00778, Migut.N00780, Migut.N00783, Migut.N00825, Migut.N00827, Migut.N00829, Migut.N00830, Migut.N00841, Migut.N00845, Migut.N00864, Migut.N00875, Migut.N00877, Migut.N00892, Migut.N00899, Migut.N00909,
Migut.N00925, Migut.N00928, Migut.N00938, Migut.N00948, Migut.N00951, Migut.N00957, Migut.N00993, Migut.N00995, Migut.N01010, Migut.N01014, Migut.N01032, Migut.N01077, Migut.N01078, Migut.N01083, Migut.N01084, Migut.N01106, Migut.N01111, Migut.N01121, Migut.N01140, Migut.N01143, Migut.N01144, Migut.N01145, Migut.N01146, Migut.N01149, Migut.N01183,
Migut.N01193, Migut.N01195, Migut.N01196, Migut.N01202, Migut.N01212, Migut.N01234, Migut.N01241, Migut.N01242, Migut.N01253, Migut.N01280, Migut.N01292, Migut.N01295, Migut.N01308, Migut.N01319, Migut.N01320, Migut.N01323, Migut.N01334, Migut.N01340, Migut.N01344, Migut.N01349, Migut.N01351, Migut.N01372, Migut.N01394, Migut.N01395, Migut.N01417,
Migut.N01424, Migut.N01455, Migut.N01462, Migut.N01469, Migut.N01473, Migut.N01484, Migut.N01488, Migut.N01494, Migut.N01497, Migut.N01500, Migut.N01532, Migut.N01546, Migut.N01640, Migut.N01647, Migut.N01658, Migut.N01668, Migut.N01675, Migut.N01677, Migut.N01687, Migut.N01688, Migut.N01696, Migut.N01719, Migut.N01741, Migut.N01750, Migut.N01753,
Migut.N01758, Migut.N01766, Migut.N01768, Migut.N01769, Migut.N01778, Migut.N01786, Migut.N01796, Migut.N01801, Migut.N01804, Migut.N01808, Migut.N01823, Migut.N01844, Migut.N01865, Migut.N01876, Migut.N01890, Migut.N01897, Migut.N01898, Migut.N01909, Migut.N01917, Migut.N01928, Migut.N01929, Migut.N01931, Migut.N01934, Migut.N01935, Migut.N01947,
Migut.N01978, Migut.N01988, Migut.N01991, Migut.N01999, Migut.N02000, Migut.N02002, Migut.N02007, Migut.N02032, Migut.N02040, Migut.N02060, Migut.N02099, Migut.N02108, Migut.N02131, Migut.N02146, Migut.N02147, Migut.N02148, Migut.N02155, Migut.N02158, Migut.N02165, Migut.N02215, Migut.N02226, Migut.N02232, Migut.N02252, Migut.N02286, Migut.N02287,
Migut.N02288, Migut.N02289, Migut.N02311, Migut.N02316, Migut.N02335, Migut.N02340, Migut.N02343, Migut.N02345, Migut.N02349, Migut.N02356, Migut.N02366, Migut.N02373, Migut.N02396, Migut.N02402, Migut.N02407, Migut.N02411, Migut.N02414, Migut.N02425, Migut.N02439, Migut.N02448, Migut.N02451, Migut.N02454, Migut.N02464, Migut.N02486, Migut.N02489,
Migut.N02544, Migut.N02568, Migut.N02571, Migut.N02573, Migut.N02582, Migut.N02583, Migut.N02606, Migut.N02624, Migut.N02630, Migut.N02635, Migut.N02646, Migut.N02651, Migut.N02653, Migut.N02660, Migut.N02680, Migut.N02686, Migut.N02717, Migut.N02723, Migut.N02739, Migut.N02757, Migut.N02758, Migut.N02759, Migut.N02760, Migut.N02762, Migut.N02791,
Migut.N02806, Migut.N02809, Migut.N02820, Migut.N02829, Migut.N02830, Migut.N02836, Migut.N02844, Migut.N02847, Migut.N02851, Migut.N02853, Migut.N02854, Migut.N02862, Migut.N02878, Migut.N02893, Migut.N02918, Migut.N02929, Migut.N02936, Migut.N02940, Migut.N02964, Migut.N02973, Migut.N02981, Migut.N03000, Migut.N03002, Migut.N03010, Migut.N03020,
Migut.N03031, Migut.N03038, Migut.N03070, Migut.N03071, Migut.N03073, Migut.N03083, Migut.N03101, Migut.N03102, Migut.N03118, Migut.N03120, Migut.N03127, Migut.N03149, Migut.N03206, Migut.N03212, Migut.N03216, Migut.N03223, Migut.N03229, Migut.N03234, Migut.N03238, Migut.N03244, Migut.N03290, Migut.N03316, Migut.N03327, Migut.N03364, Migut.N03368,
Migut.O00008, Migut.O00016, Migut.O00077, Migut.O00093, Migut.O00094, Migut.O00105, Migut.O00137, Migut.O00147, Migut.O00163, Migut.O00169, Migut.O00188, Migut.O00201, Migut.O00203, Migut.O00222, Migut.O00228, Migut.O00239, Migut.O00243, Migut.O00248, Migut.O00251, Migut.O00273, Migut.O00274, Migut.O00279, Migut.O00286, Migut.O00287, Migut.O00294,
Migut.O00301, Migut.O00305, Migut.O00316, Migut.O00328, Migut.O00340, Migut.O00344, Migut.O00368, Migut.O00372, Migut.O00377, Migut.O00397, Migut.O00399, Migut.O00414, Migut.O00437, Migut.O00451, Migut.O00484, Migut.O00490, Migut.O00510, Migut.O00519, Migut.O00538, Migut.O00540, Migut.O00545, Migut.O00557, Migut.O00558, Migut.O00572, Migut.O00593,
Migut.O00611, Migut.O00619, Migut.O00626, Migut.O00627, Migut.O00631, Migut.O00636, Migut.O00637, Migut.O00639, Migut.O00644, Migut.O00649, Migut.O00653, Migut.O00654, Migut.O00656, Migut.O00671, Migut.O00673, Migut.O00675, Migut.O00676, Migut.O00680, Migut.O00690, Migut.O00692, Migut.O00698, Migut.O00699, Migut.O00701, Migut.O00706, Migut.O00710,
Migut.O00711, Migut.O00716, Migut.O00721, Migut.O00732, Migut.O00737, Migut.O00744, Migut.O00748, Migut.O00762, Migut.O00764, Migut.O00767, Migut.O00770, Migut.O00775, Migut.O00778, Migut.O00780, Migut.O00787, Migut.O00792, Migut.O00805, Migut.O00817, Migut.O00818, Migut.O00821, Migut.O00831, Migut.O00840, Migut.O00841, Migut.O00844, Migut.O00846,
Migut.O00850, Migut.O00855, Migut.O00868, Migut.O00872, Migut.O00878, Migut.O00899, Migut.O00900, Migut.O00912, Migut.O00919, Migut.O00922, Migut.O00932, Migut.O00933, Migut.O00940, Migut.O00941, Migut.O00965, Migut.O00976

Regulon: Migut.M01719 targets
